Organism: Pelistega suis. Proteins placed by automatic annotation (unreviewed entries).

Sub-pathway: protoheme from protoporphyrin-IX
Step 1 of 1: protoporphyrin ferrochelatase (EC 4.98.1.1); coproporphyrin ferrochelatase (EC 4.99.1.9). Genes: hemH (HKX39_03090, A0A849P192)
  heme b + 2 H(+) = protoporphyrin IX + Fe(2+) [RHEA:22584]
  Fe-coproporphyrin III + 2 H(+) = coproporphyrin III + Fe(2+) [RHEA:49572]

Not placed at a step:
Other members. Genes: HKX39_03815 (A0A849P3T3)

Pathway: protoheme biosynthesis (porphyrin-containing compound metabolism) in Pelistega suis.
